Organism: Amborella trichopoda
Source: MapMan bin assignment (PLAZA 5.0)

Genes assigned to this bin (1):
- ATR0787G117

MapMan bin: RNA processing > ribonuclease activities > RNA-dependent RNase P complex > component RPP30/POP2
Identifier: 16.6.3.2
Parent bin: RNA processing > ribonuclease activities > RNA-dependent RNase P complex
